A KEGG organism pathway
Organism: Olsenella uli (Prokaryotes > Bacteria > Actinomycetota > Olsenella)
Genes are placed on KEGG's reference pathway by orthology. The organism may not use every step.

Reaction sequence 1:
(1) L-Glutamate => L-Glutamyl 5-phosphate. ATP + L-Glutamate <=> ADP + L-Glutamyl 5-phosphate (R00239, EC 2.7.2.11). Catalysed by glutamate 5-kinase: Olsu_0868.
(2) L-Glutamyl 5-phosphate => L-Glutamate 5-semialdehyde. L-Glutamate 5-semialdehyde + Orthophosphate + NADP+ <=> L-Glutamyl 5-phosphate + NADPH + H+ (R03313, EC 1.2.1.41). Catalysed by glutamate-5-semialdehyde dehydrogenase: Olsu_0368.
(3) L-Glutamate 5-semialdehyde <=> (S)-1-Pyrroline-5-carboxylate. L-Glutamate 5-semialdehyde <=> (S)-1-Pyrroline-5-carboxylate + H2O (R03314). Non-enzymatic.
(4) (S)-1-Pyrroline-5-carboxylate <=> L-Proline. L-Proline + NADP+ <=> (S)-1-Pyrroline-5-carboxylate + NADPH + H+ (R01251, EC 1.5.1.2). Catalysed by pyrroline-5-carboxylate reductase: Olsu_1090.

Further reactions:
* (S)-1-Pyrroline-5-carboxylate <=> L-Proline. L-Proline + NAD+ <=> (S)-1-Pyrroline-5-carboxylate + NADH + H+ (R01248, EC 1.5.1.2). Catalysed by pyrroline-5-carboxylate reductase: Olsu_1090.
* Agmatine => N-Carbamoylputrescine. Agmatine + H2O <=> N-Carbamoylputrescine + Ammonia (R01416, EC 3.5.3.12). Catalysed by agmatine deiminase: Olsu_1743.
* L-1-Pyrroline-3-hydroxy-5-carboxylate => Hydroxyproline. Hydroxyproline + NAD+ <=> L-1-Pyrroline-3-hydroxy-5-carboxylate + NADH + H+ (R03291, EC 1.5.1.2). Catalysed by pyrroline-5-carboxylate reductase: Olsu_1090.
* L-1-Pyrroline-3-hydroxy-5-carboxylate => Hydroxyproline. Hydroxyproline + NADP+ <=> L-1-Pyrroline-3-hydroxy-5-carboxylate + NADPH + H+ (R03293, EC 1.5.1.2). Catalysed by pyrroline-5-carboxylate reductase: Olsu_1090.
* L-erythro-4-Hydroxyglutamate => (4R)-4-Hydroxy-2-oxoglutarate. L-erythro-4-Hydroxyglutamate + 2-Oxoglutarate <=> (4R)-4-Hydroxy-2-oxoglutarate + L-Glutamate (R05052, EC 2.6.1.1). Catalysed by aspartate aminotransferase: Olsu_0095.
* Peptide => L-Proline. Peptide + H2O <=> L-Proline + Peptide (R00135, EC 3.4.11.5). Catalysed by proline iminopeptidase: Olsu_1337.

This pathway is Arginine and proline metabolism - Olsenella uli.
KEGG pathway ols00330
Class: Metabolism > Amino acid metabolism

Modules complete in this genome:
* Proline biosynthesis, glutamate => proline (M00015)
